Pathway: Citrate cycle (TCA cycle) - Pseudoalteromonas aliena
KEGG pathway paln00020
Organism: Pseudoalteromonas aliena (Prokaryotes > Bacteria > other Gammaproteobacteria > Pseudoalteromonas)
The steps and any description are KEGG's general ones. This genome's genes are matched to them by orthology.
Class: Metabolism > Carbohydrate metabolism

The citrate cycle (TCA cycle, Krebs cycle) is an important aerobic pathway for the final steps of the oxidation of carbohydrates and fatty acids. The cycle starts with acetyl-CoA, the activated form of acetate, derived from glycolysis and pyruvate oxidation for carbohydrates and from beta oxidation of fatty acids. The two-carbon acetyl group in acetyl-CoA is transferred to the four-carbon compound of oxaloacetate to form the six-carbon compound of citrate. In a series of reactions two carbons in citrate are oxidized to CO2 and the reaction pathway supplies NADH for use in the oxidative phosphorylation and other metabolic processes. The pathway also supplies important precursor metabolites including 2-oxoglutarate. At the end of the cycle the remaining four-carbon part is transformed back to oxaloacetate. According to the genome sequence data, many organisms seem to lack genes for the full cycle, but contain genes for specific segments.

## Citrate cycle (TCA cycle, Krebs cycle) (module M00009, complete in this genome)
(1) Acetyl-CoA + Oxaloacetate <=> Citrate. Citrate + CoA <=> Acetyl-CoA + H2O + Oxaloacetate (R00351, EC 2.3.3.1). Catalysed by citrate synthase: B0W48_17455.
(2) Citrate <=> Isocitrate. Citrate <=> cis-Aconitate + H2O (R01325, EC 4.2.1.3). Catalysed by aconitate hydratase: B0W48_09280; aconitate hydratase 2 / 2-methylisocitrate dehydratase: B0W48_09445. Then: Isocitrate <=> cis-Aconitate + H2O (R01900, EC 4.2.1.3). Catalysed by aconitate hydratase: B0W48_09280; aconitate hydratase 2 / 2-methylisocitrate dehydratase: B0W48_09445. Alternatively: Citrate <=> Isocitrate (R01324, EC 4.2.1.3). Catalysed by aconitate hydratase: B0W48_09280; aconitate hydratase 2 / 2-methylisocitrate dehydratase: B0W48_09445.
(3) Isocitrate => 2-Oxoglutarate. Isocitrate + NADP+ <=> Oxalosuccinate + NADPH + H+ (R01899, EC 1.1.1.42). Catalysed by isocitrate dehydrogenase: B0W48_17750, B0W48_15595. Then: Oxalosuccinate <=> 2-Oxoglutarate + CO2 (R00268, EC 1.1.1.42). Catalysed by isocitrate dehydrogenase: B0W48_17750, B0W48_15595. Alternatively: Isocitrate + NADP+ <=> 2-Oxoglutarate + CO2 + NADPH + H+ (R00267, EC 1.1.1.42). Catalysed by isocitrate dehydrogenase: B0W48_17750, B0W48_15595. Alternatively: Isocitrate + NAD+ <=> 2-Oxoglutarate + CO2 + NADH + H+ (R00709, EC 1.1.1.41). Catalysed by isocitrate dehydrogenase (NAD+): B0W48_01155.
(4) 2-Oxoglutarate + Enzyme N6-(lipoyl)lysine => [Dihydrolipoyllysine-residue succinyltransferase] S-succinyldihydrolipoyllysine. 2-Oxoglutarate + Thiamin diphosphate <=> 3-Carboxy-1-hydroxypropyl-ThPP + CO2 (R00621, EC 1.2.4.2). Catalysed by 2-oxoglutarate dehydrogenase E1 component: B0W48_17430. Then: 3-Carboxy-1-hydroxypropyl-ThPP + Enzyme N6-(lipoyl)lysine <=> [Dihydrolipoyllysine-residue succinyltransferase] S-succinyldihydrolipoyllysine + Thiamin diphosphate (R03316, EC 1.2.4.2). Catalysed by 2-oxoglutarate dehydrogenase E1 component: B0W48_17430. Alternatively: 2-Oxoglutarate + Enzyme N6-(lipoyl)lysine <=> [Dihydrolipoyllysine-residue succinyltransferase] S-succinyldihydrolipoyllysine + CO2 (R01700, EC 1.2.4.2). Catalysed by 2-oxoglutarate dehydrogenase E1 component: B0W48_17430.
(5) [Dihydrolipoyllysine-residue succinyltransferase] S-succinyldihydrolipoyllysine <=> Succinyl-CoA + Enzyme N6-(dihydrolipoyl)lysine. Succinyl-CoA + Enzyme N6-(dihydrolipoyl)lysine <=> CoA + [Dihydrolipoyllysine-residue succinyltransferase] S-succinyldihydrolipoyllysine (R02570, EC 2.3.1.61). Catalysed by 2-oxoglutarate dehydrogenase E2 component (dihydrolipoamide succinyltransferase): B0W48_17425.
(6) Enzyme N6-(dihydrolipoyl)lysine <=> Enzyme N6-(lipoyl)lysine. Enzyme N6-(dihydrolipoyl)lysine + NAD+ <=> Enzyme N6-(lipoyl)lysine + NADH + H+ (R07618, EC 1.8.1.4). Catalysed by dihydrolipoyl dehydrogenase: B0W48_10580, B0W48_12280.
(7) Succinyl-CoA <=> Succinate. ATP + Succinate + CoA <=> ADP + Orthophosphate + Succinyl-CoA (R00405, EC 6.2.1.5). Catalysed by succinyl-CoA synthetase alpha subunit: B0W48_17415; succinyl-CoA synthetase beta subunit: B0W48_17420.
(8) Succinate <=> Fumarate. Quinone + Succinate <=> Hydroquinone + Fumarate (R02164, EC 1.3.5.1). Catalysed by succinate dehydrogenase flavoprotein subunit: B0W48_17440; succinate dehydrogenase iron-sulfur subunit: sdhB (B0W48_17435); succinate dehydrogenase cytochrome b subunit: B0W48_17450; succinate dehydrogenase membrane anchor subunit: B0W48_17445.
(9) Fumarate <=> (S)-Malate. (S)-Malate <=> Fumarate + H2O (R01082, EC 4.2.1.2). Catalysed by fumarate hydratase, class I: B0W48_15120; fumarate hydratase, class II: aspA (B0W48_08475).
(10) (S)-Malate <=> Oxaloacetate. (S)-Malate + NAD+ <=> Oxaloacetate + NADH + H+ (R00342, EC 1.1.1.37). Catalysed by malate dehydrogenase: B0W48_10625.

## Pyruvate oxidation, pyruvate => acetyl-CoA (module M00307, complete in this genome)
(1) Pyruvate + Thiamin diphosphate => 2-(alpha-Hydroxyethyl)thiamine diphosphate. Pyruvate + Thiamin diphosphate <=> 2-(alpha-Hydroxyethyl)thiamine diphosphate + CO2 (R00014, EC 1.2.4.1). Catalysed by pyruvate dehydrogenase E1 component: B0W48_10570.
(2) 2-(alpha-Hydroxyethyl)thiamine diphosphate + Enzyme N6-(lipoyl)lysine <=> [Dihydrolipoyllysine-residue acetyltransferase] S-acetyldihydrolipoyllysine + Thiamin diphosphate (R03270, EC 1.2.4.1). Catalysed by pyruvate dehydrogenase E1 component: B0W48_10570.
(3) [Dihydrolipoyllysine-residue acetyltransferase] S-acetyldihydrolipoyllysine <=> Acetyl-CoA + Enzyme N6-(dihydrolipoyl)lysine. Acetyl-CoA + Enzyme N6-(dihydrolipoyl)lysine <=> CoA + [Dihydrolipoyllysine-residue acetyltransferase] S-acetyldihydrolipoyllysine (R02569, EC 2.3.1.12). Catalysed by pyruvate dehydrogenase E2 component (dihydrolipoyllysine-residue acetyltransferase): aceF (B0W48_10575).
Alternative to steps 1-3: Pyruvate => Acetyl-CoA. Pyruvate + CoA + NAD+ <=> Acetyl-CoA + CO2 + NADH + H+ (R00209, EC 1.2.1.104). Catalysed by pyruvate dehydrogenase E1 component: B0W48_10570; dihydrolipoyl dehydrogenase: B0W48_10580, B0W48_12280; pyruvate dehydrogenase E2 component (dihydrolipoyllysine-residue acetyltransferase): aceF.
(4) Enzyme N6-(dihydrolipoyl)lysine <=> Enzyme N6-(lipoyl)lysine. Reaction R07618 (B0W48_10580, B0W48_12280), as in step 6 of module M00009.

## Further reactions
Oxaloacetate => Phosphoenolpyruvate. ATP + Oxaloacetate <=> ADP + Phosphoenolpyruvate + CO2 (R00341, EC 4.1.1.49). Catalysed by phosphoenolpyruvate carboxykinase (ATP): B0W48_08900.

## Compounds on the reference map, across all species
Pyruvate; Acetyl-CoA; 2-Oxoglutarate; Oxaloacetate; Succinate; Thiamin diphosphate; Phosphoenolpyruvate; Succinyl-CoA; Fumarate; (S)-Malate; Citrate; Isocitrate; cis-Aconitate; 2-(alpha-Hydroxyethyl)thiamine diphosphate; Oxalosuccinate; 3-Carboxy-1-hydroxypropyl-ThPP; Enzyme N6-(lipoyl)lysine; Enzyme N6-(dihydrolipoyl)lysine; [Dihydrolipoyllysine-residue succinyltransferase] S-succinyldihydrolipoyllysine; [Dihydrolipoyllysine-residue acetyltransferase] S-acetyldihydrolipoyllysine

## Modules complete in this genome
Citrate cycle, first carbon oxidation, oxaloacetate => 2-oxoglutarate (M00010)
Citrate cycle, second carbon oxidation, 2-oxoglutarate => oxaloacetate (M00011)
Gluconeogenesis, oxaloacetate => fructose-6P (M00003)
Citrate cycle (TCA cycle, Krebs cycle) (M00009)
Pyruvate oxidation, pyruvate => acetyl-CoA (M00307)
Methylcitrate cycle (M00982)

## Related pathways
Glycolysis / Gluconeogenesis; Ascorbate and aldarate metabolism; Fatty acid biosynthesis; Fatty acid degradation; Oxidative phosphorylation; Arginine biosynthesis; Alanine, aspartate and glutamate metabolism; Valine, leucine and isoleucine degradation; Tyrosine metabolism; D-Amino acid metabolism; Glyoxylate and dicarboxylate metabolism
